Organism: Actinidia chinensis
Source: PlantRegMap
Method: promoter scan with the factor's binding motif, no further support

Genes with the motif in their promoter (220):
Achn155171, Achn027461, Achn252451, Achn171891, Achn234731, Achn295581, Achn046481, Achn365861, Achn284211, Achn013871, Achn313601, Achn313811, Achn212201, Achn356371, Achn196281, Achn266411, Achn384221, Achn370421, Achn382121, Achn116751, Achn112231, Achn104851, Achn251641, Achn377701, Achn317711,
Achn154951, Achn173751, Achn123791, Achn244621, Achn346141, Achn006531, Achn115831, Achn001621, Achn113181, Achn323041, Achn324431, Achn318871, Achn044121, Achn388281, Achn171361, Achn287771, Achn150511, Achn020261, Achn118491, Achn206901, Achn269121, Achn163591, Achn126711, Achn221531, Achn156171,
Achn198951, Achn093481, Achn162051, Achn015291, Achn126851, Achn078191, Achn176021, Achn036341, Achn207891, Achn104231, Achn243691, Achn108551, Achn385021, Achn371821, Achn061831, Achn024441, Achn206621, Achn133061, Achn114251, Achn078371, Achn263001, Achn199681, Achn055241, Achn050061, Achn152951,
Achn069691, Achn264351, Achn055561, Achn195281, Achn295011, Achn324801, Achn260981, Achn219071, Achn182031, Achn194551, Achn344441, Achn051771, Achn275911, Achn197261, Achn314381, Achn078151, Achn224901, Achn047571, Achn229991, Achn382781, Achn090611, Achn321301, Achn097601, Achn191211, Achn217941,
Achn274971, Achn210201, Achn236601, Achn249921, Achn194661, Achn242221, Achn060691, Achn198601, Achn305641, Achn080021, Achn023421, Achn274211, Achn084101, Achn162331, Achn285881, Achn030731, Achn082541, Achn264391, Achn129141, Achn050541, Achn370571, Achn120071, Achn033011, Achn107981, Achn058541,
Achn250711, Achn133841, Achn354021, Achn351621, Achn097411, Achn081221, Achn125921, Achn308441, Achn173891, Achn368731, Achn323001, Achn149341, Achn100531, Achn279691, Achn258911, Achn010611, Achn068071, Achn077551, Achn076621, Achn026291, Achn313921, Achn055151, Achn355911, Achn307091, Achn198471,
Achn072411, Achn119741, Achn281331, Achn210161, Achn120241, Achn017791, Achn070061, Achn178461, Achn074381, Achn109681, Achn008001, Achn078351, Achn315121, Achn128511, Achn375101, Achn375501, Achn187331, Achn310141, Achn003501, Achn198671, Achn013861, Achn115791, Achn099321, Achn326921, Achn182371,
Achn148351, Achn305111, Achn148681, Achn373991, Achn052331, Achn194351, Achn215431, Achn289531, Achn107201, Achn349441, Achn348251, Achn151611, Achn114421, Achn268651, Achn369801, Achn033381, Achn090981, Achn185601, Achn340841, Achn089271, Achn206121, Achn073971, Achn191181, Achn254821, Achn226061,
Achn279941, Achn375131, Achn360291, Achn244141, Achn080251, Achn346081, Achn264961, Achn175481, Achn229591, Achn218831, Achn199181, Achn098291, Achn197281, Achn148691, Achn303961, Achn260171, Achn320011, Achn324211, Achn350301, Achn243901

Regulon: Achn013291 targets
